One subsystem of EMBL GEMs Corynebacterium epidermidicanis DSM 45586, a genome-scale metabolic model of Corynebacterium epidermidicanis DSM 45586: 6 reactions and 1 gene.
The model file names no subsystems; reactions are grouped by the subsystem or pathway that their identifiers have in BiGG, VMH, KEGG or MetaCyc, so a group may be only a fragment of its pathway.

1. Palmitoyl CoA desaturase  n C160CoA   n C161CoA, EC 1.14.19.1
   H+ + NADPH + O2 + Palmitoyl-CoA (n-C16:0CoA) → 2 H2O + Hexadecenoyl-CoA (n-C16:1CoA) + NADP+  (cytosol)
   Genes: WP_047239729.1

2. Fatty acid oxidation (tetradecanoate)
   ATP + 7 CoA + 6 FAD + 6 H2O + 6 NAD+ + Tetradecanoate (n-C14:0) → 7 Acetyl-CoA + AMP + 6 FADH2 + 6 H+ + 6 NADH + Diphosphate  (cytosol)

3. FAO11
   ATP + 8 CoA + 6 FAD + 7 H2O + Hexadecenoate (n-C16:1) + 7 NAD+ → 8 Acetyl-CoA + AMP + 6 FADH2 + 7 H+ + 7 NADH + Diphosphate  (cytosol)

4. Fatty acid oxidation (octadecanoate)
   ATP + 9 CoA + 8 FAD + 8 H2O + 8 NAD+ + Octadecanoate (n-C18:0) → 9 Acetyl-CoA + AMP + 8 FADH2 + 8 H+ + 8 NADH + Diphosphate  (cytosol)

5. Fatty acid synthase  n C120, EC 2.3.1.85
   Decanoate (n-C10:0) + 3 H+ + Malonyl-CoA + 2 NADPH → CO2 + CoA + Dodecanoate (n-C12:0) + H2O + 2 NADP+  (cytosol)

6. Fatty acid synthase  n C181
   4 H+ + Hexadecanoate (n-C16:0) + Malonyl-CoA + 3 NADPH + O2 → CO2 + CoA + 3 H2O + 3 NADP+ + Octadecenoate (n-C18:1)  (cytosol)

Subsystem: Fatty Acid Metabolism